Glycolysis / Gluconeogenesis - Francisella salina
KEGG pathway frt00010
Organism: Francisella salina (Prokaryotes > Bacteria > other Gammaproteobacteria > Francisella)
Derived from the reference map by orthology, which does not show that the pathway is active here.
Class: Metabolism > Carbohydrate metabolism

Gluconeogenesis, oxaloacetate => fructose-6P (module M00003, complete in this genome):
(1) Oxaloacetate => Phosphoenolpyruvate. ATP + Oxaloacetate <=> ADP + Phosphoenolpyruvate + CO2 (R00341, EC 4.1.1.49). Catalysed by phosphoenolpyruvate carboxykinase (ATP): F7308_1796.
(2) Phosphoenolpyruvate <=> 2-Phospho-D-glycerate. 2-Phospho-D-glycerate <=> Phosphoenolpyruvate + H2O (R00658, EC 4.2.1.11). Catalysed by enolase 1/2/3: F7308_1720.
(3) 2-Phospho-D-glycerate <=> 3-Phospho-D-glycerate (R01518, EC 5.4.2.12). Catalysed by 2,3-bisphosphoglycerate-independent phosphoglycerate mutase: F7308_1677.
(4) 3-Phospho-D-glycerate <=> 3-Phospho-D-glyceroyl phosphate. ATP + 3-Phospho-D-glycerate <=> ADP + 3-Phospho-D-glyceroyl phosphate (R01512, EC 2.7.2.3). Catalysed by phosphoglycerate kinase: F7308_0995.
(5) 3-Phospho-D-glyceroyl phosphate <=> D-Glyceraldehyde 3-phosphate. D-Glyceraldehyde 3-phosphate + Orthophosphate + NAD+ <=> 3-Phospho-D-glyceroyl phosphate + NADH + H+ (R01061, EC 1.2.1.12). Catalysed by glyceraldehyde 3-phosphate dehydrogenase (phosphorylating): F7308_0994.
(6) D-Glyceraldehyde 3-phosphate <=> Glycerone phosphate (R01015, EC 5.3.1.1). Catalysed by triosephosphate isomerase (TIM): F7308_0580.
(7) Glycerone phosphate + D-Glyceraldehyde 3-phosphate <=> D-Fructose 1,6-bisphosphate. D-Fructose 1,6-bisphosphate <=> Glycerone phosphate + D-Glyceraldehyde 3-phosphate (R01068, EC 4.1.2.13). Catalysed by fructose-bisphosphate aldolase, class II: F7308_0997.
(8) D-Fructose 1,6-bisphosphate => D-Fructose 6-phosphate. D-Fructose 1,6-bisphosphate + H2O <=> D-Fructose 6-phosphate + Orthophosphate (R00762, EC 3.1.3.11). Catalysed by fructose-1,6-bisphosphatase II: F7308_0323.

Pyruvate oxidation, pyruvate => acetyl-CoA (module M00307, complete in this genome):
(1) Pyruvate + Thiamin diphosphate => 2-(alpha-Hydroxyethyl)thiamine diphosphate. Pyruvate + Thiamin diphosphate <=> 2-(alpha-Hydroxyethyl)thiamine diphosphate + CO2 (R00014, EC 1.2.4.1). Catalysed by pyruvate dehydrogenase E1 component: F7308_0782.
(2) 2-(alpha-Hydroxyethyl)thiamine diphosphate + Enzyme N6-(lipoyl)lysine <=> [Dihydrolipoyllysine-residue acetyltransferase] S-acetyldihydrolipoyllysine + Thiamin diphosphate (R03270, EC 1.2.4.1). Catalysed by pyruvate dehydrogenase E1 component: F7308_0782.
(3) [Dihydrolipoyllysine-residue acetyltransferase] S-acetyldihydrolipoyllysine <=> Acetyl-CoA + Enzyme N6-(dihydrolipoyl)lysine. Acetyl-CoA + Enzyme N6-(dihydrolipoyl)lysine <=> CoA + [Dihydrolipoyllysine-residue acetyltransferase] S-acetyldihydrolipoyllysine (R02569, EC 2.3.1.12). Catalysed by pyruvate dehydrogenase E2 component (dihydrolipoyllysine-residue acetyltransferase): F7308_0783, F7308_0784.
  Alternative to steps 1-3: Pyruvate => Acetyl-CoA. Pyruvate + CoA + NAD+ <=> Acetyl-CoA + CO2 + NADH + H+ (R00209, EC 1.2.1.104). Catalysed by pyruvate dehydrogenase E1 component: F7308_0782; dihydrolipoyl dehydrogenase: F7308_0785; pyruvate dehydrogenase E2 component (dihydrolipoyllysine-residue acetyltransferase): F7308_0783, F7308_0784.
(4) Enzyme N6-(dihydrolipoyl)lysine <=> Enzyme N6-(lipoyl)lysine. Enzyme N6-(dihydrolipoyl)lysine + NAD+ <=> Enzyme N6-(lipoyl)lysine + NADH + H+ (R07618, EC 1.8.1.4). Catalysed by dihydrolipoyl dehydrogenase: F7308_0785.

Glycolysis (Embden-Meyerhof pathway), glucose => pyruvate (module M00001, partly present):
(1) alpha-D-Glucose => alpha-D-Glucose 6-phosphate. ATP + alpha-D-Glucose <=> ADP + alpha-D-Glucose 6-phosphate (R01786, EC 2.7.1.2). Catalysed by glucokinase: F7308_0472; glucokinase: F7308_1723, F7308_1312, F7308_1724.
(2) alpha-D-Glucose 6-phosphate <=> D-Fructose 6-phosphate (R13199, EC 5.3.1.9). Catalysed by glucose-6-phosphate isomerase: F7308_1655.
(3) D-Fructose 6-phosphate => D-Fructose 1,6-bisphosphate. Reaction R00756 or R05805. No gene is listed for this step.
(4) D-Fructose 1,6-bisphosphate <=> Glycerone phosphate + D-Glyceraldehyde 3-phosphate. Reaction R01068 (F7308_0997), as in step 7 of module M00003.
(5) Glycerone phosphate <=> D-Glyceraldehyde 3-phosphate. Reaction R01015 (F7308_0580), as in step 6 of module M00003.
(6) D-Glyceraldehyde 3-phosphate <=> 3-Phospho-D-glyceroyl phosphate. Reaction R01061 (F7308_0994), as in step 5 of module M00003.
(7) 3-Phospho-D-glyceroyl phosphate <=> 3-Phospho-D-glycerate. Reaction R01512 (F7308_0995), as in step 4 of module M00003.
(8) 3-Phospho-D-glycerate <=> 2-Phospho-D-glycerate. Reaction R01518 (F7308_1677), as in step 3 of module M00003.
(9) 2-Phospho-D-glycerate <=> Phosphoenolpyruvate. Reaction R00658 (F7308_1720), as in step 2 of module M00003.
(10) Phosphoenolpyruvate => Pyruvate. ATP + Pyruvate <=> ADP + Phosphoenolpyruvate (R00200, EC 2.7.1.40). Catalysed by pyruvate kinase: F7308_0996.

Further reactions:
  alpha-D-Glucose <=> beta-D-Glucose (R01602, EC 5.1.3.3). Catalysed by aldose 1-epimerase: F7308_1246.
  beta-D-Glucose => beta-D-Glucose 6-phosphate. ATP + beta-D-Glucose <=> ADP + beta-D-Glucose 6-phosphate (R01600, EC 2.7.1.2). Catalysed by glucokinase: F7308_0472; glucokinase: F7308_1723, F7308_1312, F7308_1724.
  alpha-D-Glucose 6-phosphate <=> beta-D-Glucose 6-phosphate (R02739, EC 5.3.1.9). Catalysed by glucose-6-phosphate isomerase: F7308_1655.
  alpha-D-Glucose 6-phosphate <=> beta-D-Fructose 6-phosphate (R02740, EC 5.3.1.9). Catalysed by glucose-6-phosphate isomerase: F7308_1655.
  Pyruvate <=> Phosphoenolpyruvate. ATP + Pyruvate + Orthophosphate <=> AMP + Phosphoenolpyruvate + Diphosphate (R00206, EC 2.7.9.1). Catalysed by pyruvate, orthophosphate dikinase: F7308_0052.
  Acetate => Acetyl-CoA. ATP + Acetate + CoA <=> AMP + Diphosphate + Acetyl-CoA (R00235, EC 6.2.1.1). Catalysed by acetyl-CoA synthetase: F7308_1512.
  Ethanol <=> Acetaldehyde. Ethanol + NAD+ <=> Acetaldehyde + NADH + H+ (R00754, EC 1.1.1.1). Catalysed by S-(hydroxymethyl)glutathione dehydrogenase / alcohol dehydrogenase: F7308_0423.
  D-Glucose 1-phosphate <=> alpha-D-Glucose 6-phosphate (R00959, EC 5.4.2.2). Catalysed by phosphoglucomutase: F7308_1821.

Modules complete in this genome:
  Glycolysis, core module involving three-carbon compounds (M00002)
  Gluconeogenesis, oxaloacetate => fructose-6P (M00003)
  Pyruvate oxidation, pyruvate => acetyl-CoA (M00307)
